Organism: Larkinella terrae. Proteins placed by automatic annotation (unreviewed entries).

Member: anhydro-N-acetylmuramic acid kinase (EC 2.7.1.170). Genes: anmK (GJJ30_20240, A0A7K0EPI3)
  1,6-anhydro-N-acetyl-beta-muramate + ATP + H2O = N-acetyl-D-muramate 6-phosphate + ADP + H(+) [RHEA:24952]

Pathway: 1,6-anhydro-N-acetylmuramate degradation (amino-sugar metabolism) in Larkinella terrae.
